L-methionine biosynthesis via de novo pathway in Actinomadura craniellae

Class: Amino-acid biosynthesis. Proteins placed by automatic annotation (unreviewed entries).

Sub-pathway: L-homoserine from L-aspartate
Step 1 of 3: aspartate kinase (EC 2.7.2.4). Genes: DPM19_13750 (A0A365H6T9)
  L-aspartate + ATP = 4-phospho-L-aspartate + ADP [RHEA:23776]
Step 2 of 3: aspartate-semialdehyde dehydrogenase (EC 1.2.1.11). Genes: asd (DPM19_13755, A0A365H716)
  L-aspartate 4-semialdehyde + phosphate + NADP(+) = 4-phospho-L-aspartate + NADPH + H(+) [RHEA:24284]
Step 3 of 3: homoserine dehydrogenase (EC 1.1.1.3). Genes: DPM19_08175 (A0A365H9C7)
  L-homoserine + NAD(+) = L-aspartate 4-semialdehyde + NADH + H(+) [RHEA:15757]
  L-homoserine + NADP(+) = L-aspartate 4-semialdehyde + NADPH + H(+) [RHEA:15761]

Sub-pathway: L-methionine from L-homocysteine (MetE route)
Step 1 of 1: 5-methyltetrahydropteroyltriglutamate--homocysteine S-methyltransferase (EC 2.1.1.14). Genes: metE (DPM19_22975, A0A365H1C3)
  5-methyltetrahydropteroyltri-L-glutamate + L-homocysteine = tetrahydropteroyltri-L-glutamate + L-methionine [RHEA:21196]

Sub-pathway: L-methionine from L-homocysteine (MetH route)
Step 1 of 1: methionine synthase (EC 2.1.1.13). Genes: metH (DPM19_16885, A0A365H4M0)
  (6S)-5-methyl-5,6,7,8-tetrahydrofolate + L-homocysteine = (6S)-5,6,7,8-tetrahydrofolate + L-methionine [RHEA:11172]
